Polypeptide chain elongation in Xenorhabdus cabanillasii

Class: Protein biosynthesis. Proteins placed by automatic annotation (unreviewed entries).

Other members. Genes: efp (BDD26_0705, A0A3D9UJD7)
